One subsystem of EMBL GEMs Sphingomonas astaxanthinifaciens DSM 22298, a genome-scale metabolic model of Sphingomonas astaxanthinifaciens DSM 22298: 9 reactions and 9 genes.
The model file names no subsystems; reactions are grouped by the subsystem or pathway that their identifiers have in BiGG, VMH, KEGG or MetaCyc, so a group may be only a fragment of its pathway.

1. Adenosylhomocysteinase, EC 3.3.1.1
   S-Adenosyl-L-homocysteine + H2O <-> Adenosine + L-Homocysteine  (cytosol)
   Genes: WP_029940623.1

2. Methionine synthase, EC 2.1.1.13
   5-Methyltetrahydrofolate + L-Homocysteine -> H+ + L-Methionine + 5,6,7,8-Tetrahydrofolate  (cytosol)
   Genes: WP_084184196.1

3. Methionine adenosyltransferase, EC 2.5.1.6
   ATP + H2O + L-Methionine -> S-Adenosyl-L-methionine + Phosphate + Diphosphate  (cytosol)
   Genes: WP_029940371.1

4. Methionine g lyase, EC 4.4.1.11
   H2O + L-Methionine -> 2-Oxobutanoate + Ammonium + Methanethiol  (cytosol)
   Genes: WP_029941422.1

5. Methionine oxidation (spontaneous)
   Hydrogen peroxide + L-Methionine -> H2O + L-Methionine Sulfoxide  (cytosol)
   Genes: none (spontaneous)

6. L-methionine-S-oxide reductase, EC 1.8.4.14
   L-Methionine Sulfoxide + Reduced thioredoxin -> H2O + L-Methionine + Oxidized thioredoxin  (cytosol)
   Genes: WP_029941151.1 or (WP_029940631.1 and WP_029940736.1)

7. Methionine oxidation 2 (spontaneous)
   Hydrogen peroxide + L-Methionine -> H2O + L-methionine-R-sulfoxide  (cytosol)
   Genes: none (spontaneous)

8. L-methionine-R-sulfoxide reductase, EC 1.8.4.14
   L-methionine-R-sulfoxide + Reduced thioredoxin -> H2O + L-Methionine + Oxidized thioredoxin  (cytosol)
   Genes: WP_029941151.1 or WP_029941152.1 or (WP_029940631.1 and WP_084184562.1)

9. METS, EC 2.1.1.13
   5-Methyltetrahydrofolate + L-Homocysteine -> L-Methionine + 5,6,7,8-Tetrahydrofolate  (cytosol)
   Genes: WP_084184196.1

Subsystem: Methionine Metabolism